Chorismate biosynthesis in Aphanomyces astaci

Class: Metabolic intermediate biosynthesis. Proteins placed by automatic annotation (unreviewed entries).

Sub-pathway: chorismate from D-erythrose 4-phosphate and phosphoenolpyruvate
Step 1 of 7: 3-deoxy-7-phosphoheptulonate synthase (EC 2.5.1.54). Genes: B5M09_000280 (A0A425DMV9)
  D-erythrose 4-phosphate + phosphoenolpyruvate + H2O = 7-phospho-2-dehydro-3-deoxy-D-arabino-heptonate + phosphate [RHEA:14717]
Step 5 of 7: shikimate kinase (EC 2.7.1.71). Genes: B5M09_007675 (A0A3R7Y1C4)
  shikimate + ATP = 3-phosphoshikimate + ADP + H(+) [RHEA:13121]
Step 7 of 7: chorismate synthase (EC 4.2.3.5). Genes: B5M09_011560 (W4H500)
  5-O-(1-carboxyvinyl)-3-phosphoshikimate = chorismate + phosphate [RHEA:21020]
